# Pyrimidine metabolism - Cryptotermes secundus (drywood termite)
KEGG pathway csec00240
Organism: Cryptotermes secundus (drywood termite) (Eukaryotes > Animals > Insects > other Insecta)
Projected from a reference pathway through KEGG orthologs, so not all of it need apply to this organism.
Class: Metabolism > Nucleotide metabolism

## Pyrimidine degradation, uracil => beta-alanine, thymine => 3-aminoisobutanoate (module M00046, complete in this genome)
(1) Uracil <=> 5,6-Dihydrouracil. 5,6-Dihydrouracil + NADP+ <=> Uracil + NADPH + H+ (R00978, EC 1.3.1.2). Catalysed by dihydropyrimidine dehydrogenase (NADP+): su(r) (111869516).
(2) 5,6-Dihydrouracil <=> 3-Ureidopropionate. 5,6-Dihydrouracil + H2O <=> 3-Ureidopropionate (R02269, EC 3.5.2.2). Catalysed by dihydropyrimidinase: CRMP (111869022).
(3) 3-Ureidopropionate => beta-Alanine. 3-Ureidopropionate + H2O <=> beta-Alanine + CO2 + Ammonia (R00905, EC 3.5.1.6). Catalysed by beta-ureidopropionase: 111862983, 111870484.
(4) New starting compound: Thymine <=> (R)-5,6-Dihydrothymine. (R)-5,6-Dihydrothymine + NADP+ <=> Thymine + NADPH + H+ (R01415, EC 1.3.1.2). Catalysed by dihydropyrimidine dehydrogenase (NADP+): su(r).
(5) (R)-5,6-Dihydrothymine <=> (R)-3-Ureidoisobutyrate. (R)-5,6-Dihydrothymine + H2O <=> (R)-3-Ureidoisobutyrate (R03055, EC 3.5.2.2). Catalysed by dihydropyrimidinase: CRMP.
(6) (R)-3-Ureidoisobutyrate => (R)-3-Amino-2-methylpropanoate. (R)-3-Ureidoisobutyrate + H2O <=> (R)-3-Amino-2-methylpropanoate + CO2 + Ammonia (R04666, EC 3.5.1.6). Catalysed by beta-ureidopropionase: 111862983, 111870484.

## Pyrimidine deoxyribonucleotide biosynthesis, UDP => dTTP (module M00938, complete in this genome)
(1) UDP => dUDP. dUDP + Thioredoxin disulfide + H2O <=> Thioredoxin + UDP (R02018, EC 1.17.4.1). Catalysed by ribonucleoside-diphosphate reductase subunit M1: RnrL (111873358); ribonucleoside-diphosphate reductase subunit M2: RnrS (111872393).
(2) dUDP <=> dUTP. ATP + dUDP <=> ADP + dUTP (R02331, EC 2.7.4.6). Catalysed by nucleoside-diphosphate kinase: 111867484, nmdyn-D7 (111868494), awd (111871785).
(3) dUTP => dUMP. dUTP + H2O <=> dUMP + Diphosphate (R02100, EC 3.6.1.23). Catalysed by dUTP diphosphatase: dUTPase (111870403).
(4) dUMP => dTMP. dUMP + 5,10-Methylenetetrahydrofolate <=> Dihydrofolate + dTMP (R02101, EC 2.1.1.45). Catalysed by thymidylate synthase: 111862046.
(5) dTMP => dTDP. ATP + dTMP <=> ADP + dTDP (R02094, EC 2.7.4.9). Catalysed by dTMP kinase: 111865792.
(6) dTDP <=> dTTP. ATP + dTDP <=> ADP + dTTP (R02093, EC 2.7.4.6). Catalysed by nucleoside-diphosphate kinase: 111867484, nmdyn-D7, awd.

## Pyrimidine ribonucleotide biosynthesis, UMP => UDP/UTP,CDP/CTP (module M00052, complete in this genome)
(1) UMP <=> UDP. ATP + UMP <=> ADP + UDP (R00158, EC 2.7.4.14). Catalysed by UMP-CMP kinase: 111872856.
(2) UDP <=> UTP. ATP + UDP <=> ADP + UTP (R00156, EC 2.7.4.6). Catalysed by nucleoside-diphosphate kinase: 111867484, nmdyn-D7, awd.
(3) UTP => CTP. ATP + UTP + Ammonia <=> ADP + Orthophosphate + CTP (R00571, EC 6.3.4.2). Catalysed by CTP synthase: Ctps (111874608). Alternatively: ATP + UTP + L-Glutamine + H2O <=> ADP + Orthophosphate + CTP + L-Glutamate (R00573, EC 6.3.4.2). Catalysed by CTP synthase: Ctps.
(4) CTP <=> CDP. ATP + CDP <=> ADP + CTP (R00570, EC 2.7.4.6). Catalysed by nucleoside-diphosphate kinase: 111867484, nmdyn-D7, awd.

## Deoxyribonucleotide biosynthesis, ADP/GDP/CDP/UDP => dATP/dGTP/dCTP/dUTP (module M00053, complete in this genome)
(1) ADP => dADP. dADP + Thioredoxin disulfide + H2O <=> Thioredoxin + ADP (R02017, EC 1.17.4.1). Catalysed by ribonucleoside-diphosphate reductase subunit M1: RnrL; ribonucleoside-diphosphate reductase subunit M2: RnrS.
(2) dADP => dATP. ATP + dADP <=> ADP + dATP (R01137, EC 2.7.4.6). Catalysed by nucleoside-diphosphate kinase: 111867484, nmdyn-D7, awd.
(3) New starting compound: GDP => dGDP. dGDP + Thioredoxin disulfide + H2O <=> GDP + Thioredoxin (R02019, EC 1.17.4.1). Catalysed by ribonucleoside-diphosphate reductase subunit M1: RnrL; ribonucleoside-diphosphate reductase subunit M2: RnrS.
(4) dGDP => dGTP. ATP + dGDP <=> ADP + dGTP (R01857, EC 2.7.4.6). Catalysed by nucleoside-diphosphate kinase: 111867484, nmdyn-D7, awd.
(5) New starting compound: CDP => dCDP. dCDP + Thioredoxin disulfide + H2O <=> Thioredoxin + CDP (R02024, EC 1.17.4.1). Catalysed by ribonucleoside-diphosphate reductase subunit M1: RnrL; ribonucleoside-diphosphate reductase subunit M2: RnrS.
(6) dCDP <=> dCTP. ATP + dCDP <=> ADP + dCTP (R02326, EC 2.7.4.6). Catalysed by nucleoside-diphosphate kinase: 111867484, nmdyn-D7, awd.
(7) New starting compound: UDP => dUDP. Reaction R02018 (RnrL, RnrS), as in step 1 of module M00938.
(8) dUDP <=> dUTP. Reaction R02331 (111867484, nmdyn-D7, awd), as in step 2 of module M00938.

## De novo pyrimidine biosynthesis, glutamine (+ PRPP) => UMP (module M00051, partly present)
(1) L-Glutamine => Carbamoyl phosphate. 2 ATP + L-Glutamine + HCO3- + H2O <=> 2 ADP + Orthophosphate + L-Glutamate + Carbamoyl phosphate (R00575, EC 6.3.5.5). Catalysed by carbamoyl-phosphate synthase / aspartate carbamoyltransferase / dihydroorotase: rudimentary (111872620).
(2) Carbamoyl phosphate => N-Carbamoyl-L-aspartate. Carbamoyl phosphate + L-Aspartate <=> Orthophosphate + N-Carbamoyl-L-aspartate (R01397, EC 2.1.3.2). Catalysed by carbamoyl-phosphate synthase / aspartate carbamoyltransferase / dihydroorotase: rudimentary.
(3) N-Carbamoyl-L-aspartate <=> (S)-Dihydroorotate. (S)-Dihydroorotate + H2O <=> N-Carbamoyl-L-aspartate (R01993, EC 3.5.2.3). Catalysed by carbamoyl-phosphate synthase / aspartate carbamoyltransferase / dihydroorotase: rudimentary.
(4) (S)-Dihydroorotate <=> Orotate. (S)-Dihydroorotate + Quinone <=> Orotate + Hydroquinone (R01868, EC 1.3.5.2). Catalysed by dihydroorotate dehydrogenase: Dhod (111872747).
(5) Orotate + 5-Phospho-alpha-D-ribose 1-diphosphate <=> Orotidine 5'-phosphate. Orotidine 5'-phosphate + Diphosphate <=> Orotate + 5-Phospho-alpha-D-ribose 1-diphosphate (R01870, EC 2.4.2.10). Catalysed by uridine monophosphate synthetase: r-l (111873139).
(6) Orotidine 5'-phosphate => UMP. Orotidine 5'-phosphate <=> UMP + CO2 (R00965, EC 4.1.1.23). Catalysed by uridine monophosphate synthetase: r-l.

## Further reactions
  UMP => Uridine. UMP + H2O <=> Uridine + Orthophosphate (R00963, EC 3.1.3.5). Catalysed by 5'-nucleotidase: 111866657, Nt5b (111874812); 5'-nucleotidase: 111875565.
  Uridine => UMP. ATP + Uridine <=> ADP + UMP (R00964, EC 2.7.1.48). Catalysed by uridine kinase: Uck (111865160), l(2)k01209 (111873513).
  Uridine => UMP. UTP + Uridine <=> UDP + UMP (R00967). Catalysed by uridine kinase: Uck, l(2)k01209.
  Uridine => UMP. GTP + Uridine <=> GDP + UMP (R00968, EC 2.7.1.48). Catalysed by uridine kinase: Uck, l(2)k01209.
  Uridine => UMP. ITP + Uridine <=> IDP + UMP (R00970). Catalysed by uridine kinase: Uck, l(2)k01209.
  Uridine <=> Uracil. Uridine + Orthophosphate <=> Uracil + alpha-D-Ribose 1-phosphate (R01876, EC 2.4.2.3). Catalysed by uridine phosphorylase: 111864252.
  Uridine => UMP. dGTP + Uridine <=> dGDP + UMP (R01880). Catalysed by uridine kinase: Uck, l(2)k01209.
  Uridine => UMP. dTTP + Uridine <=> dTDP + UMP (R02097). Catalysed by uridine kinase: Uck, l(2)k01209.
  Uridine => UMP. dCTP + Uridine <=> dCDP + UMP (R02327). Catalysed by uridine kinase: Uck, l(2)k01209.
  Uridine => UMP. dUTP + Uridine <=> dUDP + UMP (R02332). Catalysed by uridine kinase: Uck, l(2)k01209.
  UDP => UMP. UDP + H2O <=> UMP + Orthophosphate (R00155, EC 3.6.1.6). Catalysed by ectonucleoside triphosphate diphosphohydrolase 5/6: NTPase (111863790); soluble calcium-activated nucleotidase 1: 111864873.
  dUMP => dUDP. ATP + dUMP <=> ADP + dUDP (R02098, EC 2.7.4.9). Catalysed by dTMP kinase: 111865792.
  dUMP => Deoxyuridine. dUMP + H2O <=> Deoxyuridine + Orthophosphate (R02102, EC 3.1.3.5, 3.1.3.89). Catalysed by 5'-nucleotidase: 111866657, Nt5b; 5'-deoxynucleotidase: 111866272; 5'-nucleotidase: 111875565.
  Deoxyuridine => dUMP. ATP + Deoxyuridine <=> ADP + dUMP (R02099, EC 2.7.1.145, 2.7.1.21). Catalysed by thymidine kinase: 117282015; deoxynucleoside kinase: 111866426, 111875651.
  Deoxyuridine <=> Uracil. Deoxyuridine + Orthophosphate <=> Uracil + 2-Deoxy-D-ribose 1-phosphate (R02484, EC 2.4.2.3, 2.4.2.4). Catalysed by uridine phosphorylase: 111864252; thymidine phosphorylase: 111861302.
  dTMP => Thymidine. dTMP + H2O <=> Thymidine + Orthophosphate (R01569, EC 3.1.3.5, 3.1.3.89). Catalysed by 5'-nucleotidase: 111866657, Nt5b; 5'-deoxynucleotidase: 111866272; 5'-nucleotidase: 111875565.
  Thymidine => dTMP. ATP + Thymidine <=> ADP + dTMP (R01567, EC 2.7.1.145, 2.7.1.21). Catalysed by thymidine kinase: 117282015; deoxynucleoside kinase: 111866426, 111875651.
  Thymidine <=> Thymine + 2-Deoxy-D-ribose 1-phosphate. Thymidine + Orthophosphate <=> Thymine + 2-Deoxy-D-ribose 1-phosphate (R01570, EC 2.4.2.4). Catalysed by thymidine phosphorylase: 111861302.
  Cytidine => CMP. ATP + Cytidine <=> ADP + CMP (R00513, EC 2.7.1.48). Catalysed by uridine kinase: Uck, l(2)k01209.
  CMP => Cytidine. CMP + H2O <=> Cytidine + Orthophosphate (R00511, EC 3.1.3.5, 3.1.3.91). Catalysed by 5'-nucleotidase: 111866657, Nt5b; 5'-nucleotidase: 111875565; 7-methylguanosine nucleotidase: cN-IIIB (111866575).
  Cytidine => CMP. UTP + Cytidine <=> UDP + CMP (R00516). Catalysed by uridine kinase: Uck, l(2)k01209.
  CMP <=> CDP. ATP + CMP <=> ADP + CDP (R00512, EC 2.7.4.14). Catalysed by UMP-CMP kinase: 111872856.
  dCMP => dUMP. dCMP + H2O <=> dUMP + Ammonia (R01663, EC 3.5.4.12). Catalysed by dCMP deaminase: 111872562.
  dCMP => Deoxycytidine. dCMP + H2O <=> Deoxycytidine + Orthophosphate (R01664, EC 3.1.3.5, 3.1.3.89). Catalysed by 5'-nucleotidase: 111866657, Nt5b; 5'-deoxynucleotidase: 111866272; 5'-nucleotidase: 111875565.
  Deoxycytidine => dCMP. ATP + Deoxycytidine <=> ADP + dCMP (R01666, EC 2.7.1.145). Catalysed by deoxynucleoside kinase: 111866426, 111875651.
  dCMP <=> dCDP. ATP + dCMP <=> ADP + dCDP (R01665, EC 2.7.4.14). Catalysed by UMP-CMP kinase: 111872856.
  2'-Deoxy-5-hydroxymethylcytidine-5'-diphosphate => 2'-Deoxy-5-hydroxymethylcytidine-5'-triphosphate. 2'-Deoxy-5-hydroxymethylcytidine-5'-diphosphate + ATP <=> 2'-Deoxy-5-hydroxymethylcytidine-5'-triphosphate + ADP (R00139, EC 2.7.4.6). Catalysed by nucleoside-diphosphate kinase: 111867484, nmdyn-D7, awd.
  Cytidine => CMP. GTP + Cytidine <=> GDP + CMP (R00517, EC 2.7.1.48). Catalysed by uridine kinase: Uck, l(2)k01209.
  Cytidine => CMP. dATP + Cytidine <=> dADP + CMP (R01548). Catalysed by uridine kinase: Uck, l(2)k01209.
  Cytidine => CMP. dGTP + Cytidine <=> dGDP + CMP (R02091). Catalysed by uridine kinase: Uck, l(2)k01209.
  Cytidine => CMP. dCTP + Cytidine <=> dCDP + CMP (R02371). Catalysed by uridine kinase: Uck, l(2)k01209.
  Cytidine => CMP. dUTP + Cytidine <=> dUDP + CMP (R02372). Catalysed by uridine kinase: Uck, l(2)k01209.
  P1,P4-Bis(5'-uridyl) tetraphosphate => UTP. P1,P4-Bis(5'-uridyl) tetraphosphate + H2O <=> UTP + UMP (R00969, EC 3.6.1.17). Catalysed by bis(5'-nucleosidyl)-tetraphosphatase: Apf (111865764).

## Modules complete in this genome
  Pyrimidine degradation, uracil => beta-alanine, thymine => 3-aminoisobutanoate (M00046)
  Pyrimidine ribonucleotide biosynthesis, UMP => UDP/UTP,CDP/CTP (M00052)
  Deoxyribonucleotide biosynthesis, ADP/GDP/CDP/UDP => dATP/dGTP/dCTP/dUTP (M00053)
  Pyrimidine deoxyribonucleotide biosynthesis, UDP => dTTP (M00938)
